Organism: Manihot esculenta
Source: MapMan bin assignment (MapMan store resource 540)

Genes assigned to this bin (2):
- LOC110624317 (COP9 signalosome complex subunit 6a)
- LOC110628750 (COP9 signalosome complex subunit 6a)

MapMan bin: Protein homeostasis > ubiquitin-proteasome system > ubiquitin-fold protein deconjugation > RUB deconjugation > COP9 signalosome complex > component CSN6
Identifier: 19.2.3.3.1.6
Parent bin: Protein homeostasis > ubiquitin-proteasome system > ubiquitin-fold protein deconjugation > RUB deconjugation > COP9 signalosome complex
